Pathway: Pertussis - Phascolarctos cinereus (koala)
KEGG pathway pcw05133
Organism: Phascolarctos cinereus (koala) (Eukaryotes > Animals > Mammals > other Metatheria)
The steps and any description are KEGG's general ones. This genome's genes are matched to them by orthology.
Class: Human Diseases > Infectious disease: bacterial

Pertussis, also known as whooping cough, is an acute respiratory infectious disease caused by a bacteria called Bordetella Pertussis. The characteristic symptoms are paroxysmal cough, inspiratory wheezing and post-tussive vomiting. Following the inhalation of respiratory secretions from an infected individual, bacteria enter the upper respiratory tract and adhere to epithelial cells. Several adhesion factors have been implicated: the filamentous hemagglutinin (FHA), fimbriae, and pertactin (Prn). Pertussis toxin (Ptx) and adenylate cyclase toxin (ACT) have been identified so far as major protein toxins of B. pertussis. PTX is a hexameric AB5-type exotoxin. Catalytic A subunit catalyzes the ADP-ribosylation of the Gi subunits of the heterotrimeric G protein, then inhibits multiple downstream pathways. ACT is able to penetrate the cytoplasmic membrane of host cells and becomes activated through the cleavage and the binding of calmodulin (CaM). Activated ACT converts ATP to cyclic AMP and subverts cellular signaling pathways.

Interactions and regulation (reference wiring, genes placed by orthology)
* Key: -> activation, -| inhibition, => induced expression, =| repressed expression, --- binding, -+- dissociation, ..> indirect effect, -/- lost interaction, ... state change.
* ATP is linked to RHOA/110209670 [RHOA] (relation type not given)
* RHOA/110209670 [RHOA] -> CFL1 group (CFL1, CFL2, 110193990 [CFL], 110214261 [CFL]) (indirect effect)
* Potassium cation is linked to LOC110220452/LOC110220572 (relation type not given)
* LOC110220452/LOC110220572 -> IL1B
* 3',5'-Cyclic AMP is linked to MAPK11 group (MAPK11, MAPK12, MAPK13, MAPK14) and MAPK1/MAPK3 (relation type not given)
* MAPK11 group -> FOS/JUN (phosphorylation)
* MAPK1/MAPK3 -> FOS/JUN (phosphorylation)
* SERPING1 -| the complex of C1R/C1RL + C1S + C1QA/C1QB/C1QC
* the complex of C1R/C1RL + C1S + C1QA/C1QB/C1QC -> the complex of C4A + C2
* the complex of C4A + C2 -> C3; C5 (indirect effect)
* C4BPA/C4BPB -| C4A
* IRF1 => IL12A/IL12B
* IRF8 => IL12A/IL12B
* TLR4 -> the complex of MYD88 + TIRAP; TICAM2
* TLR4 -> MAPK1/MAPK3; GNAI1/GNAI2/GNAI3 (phosphorylation, indirect effect)
* TICAM2 -> TICAM1
* TICAM1 -> IRF3 (indirect effect)
* GNAI1/GNAI2/GNAI3 -> MAPK11 group; MAPK10/MAPK8/MAPK9; MAPK1/MAPK3 (phosphorylation, indirect effect)
* MAPK10/MAPK8/MAPK9 -> FOS/JUN (phosphorylation)
* MYD88 -> the complex of IRAK1 + IRAK4
* the complex of IRAK1 + IRAK4 -> TRAF6
* TRAF6 -> MAPK11 group; MAPK10/MAPK8/MAPK9 (phosphorylation, indirect effect)
* TRAF6 -> NFKB1/RELA (indirect effect)
* NOD1 -> IL1A/IL1B (indirect effect)
* IL1A/IL1B -> NOS2 (indirect effect)

Genes
* C1R (110213817): LOW QUALITY PROTEIN: complement C1r subcomponent [K01330; EC 3.4.21.41]
* C1RL (110213855): complement C1r subcomponent-like protein isoform X1 [K01330; EC 3.4.21.41]
* C1S (110213806): complement C1s subcomponent [K01331; EC 3.4.21.42]
* C2 (110199442): complement C2 [K01332; EC 3.4.21.43]
* CALML6 (110197786): calmodulin-like protein 6 [K02183]
* 110199039: calmodulin-A-like [K02183]
* CALM3 (110202401): calmodulin isoform X1 [K02183]
* CALML4 (110205749): calmodulin-like protein 4 isoform X1 [K02183]
* CALM1 (110217739): calmodulin [K02183]
* CALM2 (110218482): calmodulin [K02183]
* CASP3 (110222594): caspase-3 [K02187; EC 3.4.22.56]
* NFKB1 (110209686): LOW QUALITY PROTEIN: nuclear factor NF-kappa-B p105 subunit [K02580]
* TNF (110199397): tumor necrosis factor [K03156]
* TRAF6 (110192620): TNF receptor-associated factor 6 [K03175; EC 2.3.2.27]
* C1QA (110206037): complement C1q subcomponent subunit A [K03986]
* C1QB (110206039): complement C1q subcomponent subunit B [K03987]
* C1QC (110206038): complement C1q subcomponent subunit C [K03988]
* C4A (110199439): complement C4-A [K03989]
* C3 (110197414): complement C3 [K03990]
* C5 (110211344): LOW QUALITY PROTEIN: complement C5 [K03994]
* SERPING1 (110199486): plasma protease C1 inhibitor [K04001]
* C4BPA (110219685): complement component 4 binding protein alpha [K04002]
* C4BPB (110219666): complement component 4 binding protein beta [K04003]
* MAPK1 (110215167): LOW QUALITY PROTEIN: mitogen-activated protein kinase 1 [K04371; EC 2.7.11.24]
* MAPK3 (110221918): mitogen-activated protein kinase 3 [K04371; EC 2.7.11.24]
* FOS (110208312): proto-oncogene c-Fos [K04379]
* IL1A (110192428): interleukin-1 alpha [K04383]
* CD14 (110220949): monocyte differentiation antigen CD14 [K04391]
* CASP7 (110209601): caspase-7 [K04397; EC 3.4.22.60]
* MAPK10 (110209710): mitogen-activated protein kinase 10 isoform X1 [K04440; EC 2.7.11.24]
* MAPK8 (110215514): mitogen-activated protein kinase 8 isoform X1 [K04440; EC 2.7.11.24]
* MAPK9 (110216709): mitogen-activated protein kinase 9 isoform X1 [K04440; EC 2.7.11.24]
* MAPK11 (110205920): LOW QUALITY PROTEIN: mitogen-activated protein kinase 11 [K04441; EC 2.7.11.24]
* MAPK12 (110205921): mitogen-activated protein kinase 12 isoform X1 [K04441; EC 2.7.11.24]
* MAPK13 (110217326): mitogen-activated protein kinase 13 [K04441; EC 2.7.11.24]
* MAPK14 (110217327): mitogen-activated protein kinase 14 isoform X1 [K04441; EC 2.7.11.24]
* JUN (110212948): transcription factor AP-1 [K04448]
* 110209670: transforming protein RhoA-like isoform X1 [K04513]
* RHOA (110216905): transforming protein RhoA [K04513]
* IL1B (110192539): interleukin-1 beta [K04519]
* GNAI1 (110206959): guanine nucleotide-binding protein G(i) subunit alpha-1 [K04630]
* GNAI2 (110216929): guanine nucleotide-binding protein G(i) subunit alpha-2 [K04630]
* GNAI3 (110218213): guanine nucleotide-binding protein G(k) subunit alpha isoform X1 [K04630]
* MYD88 (110197028): myeloid differentiation primary response protein MyD88 [K04729]
* IRAK1 (110201533): interleukin-1 receptor-associated kinase 1 isoform X1 [K04730; EC 2.7.11.1]
* IRAK4 (110199045): interleukin-1 receptor-associated kinase 4 isoform X1 [K04733; EC 2.7.11.1]
* RELA (110195563): transcription factor p65 isoform X1 [K04735]
* LY96 (110197277): lymphocyte antigen 96 isoform X1 [K05400]
* TIRAP (110218147): toll/interleukin-1 receptor domain-containing adapter protein [K05403]
* IL6 (110213115): interleukin-6 [K05405]
* IL12A (110210080): interleukin-12 subunit alpha [K05406]
* TICAM2 (110194791): TIR domain-containing adapter molecule 2 [K05409]
* IRF3 (110219913): interferon regulatory factor 3 isoform X1 [K05411]
* IL12B (110212378): interleukin-12 subunit beta [K05425]
* IL23A (110210932): interleukin-23 subunit alpha isoform X1 [K05426]
* IL10 (110219537): interleukin-10 [K05443]
* ITGB1 (110211245): integrin beta-1 isoform X1 [K05719]
* 110193990: cofilin-2-like isoform X1 [K05765]
* CFL1 (110195431): cofilin-1 [K05765]
* CFL2 (110199878): cofilin-2 [K05765]
* 110214261: LOW QUALITY PROTEIN: cofilin-2-like [K05765]
* TICAM1 (110197380): TIR domain-containing adapter molecule 1 [K05842]
* LOC110220501 (110220501): integrin alpha-M-like isoform X1 [K06461]
* ITGB2 (110198845): integrin beta-2 isoform X1 [K06464]
* ITGA5 (110194038): integrin alpha-5 [K06484]
* NOD1 (110213037): nucleotide-binding oligomerization domain-containing protein 1 [K08727]
* IRF1 (110211699): interferon regulatory factor 1 [K09444]
* CXCL8 (110209794): interleukin-8-like isoform X1 [K10030]
* LOC110201595 (110201595): pulmonary surfactant-associated protein A [K10067]
* LOC110201601 (110201601): pulmonary surfactant-associated protein A [K10067]
* IRF8 (110210338): interferon regulatory factor 8 isoform X1 [K10155]
* TLR4 (110211357): toll-like receptor 4 [K10160]
* LOC110220452 (110220452): apoptosis-associated speck-like protein containing a CARD [K12799]
* LOC110220572 (110220572): apoptosis-associated speck-like protein containing a CARD [K12799]
* NOS2 (110192171): nitric oxide synthase, inducible [K13241; EC 1.14.13.39]
